EMBL GEMs Streptococcus iniae YSFST01 82: Anaplerotic Reactions
Organism: Streptococcus iniae YSFST01 82
4 reactions and 4 genes.
The model file names no subsystems; reactions are grouped by the subsystem or pathway that their identifiers have in BiGG, VMH, KEGG or MetaCyc, so a group may be only a fragment of its pathway.

1. Malic enzyme (NAD) (ME1), EC 1.1.1.39
   L-Malate + NAD+ => CO2 + NADH + Pyruvate  (cytosol)
   Genes: SI82_RS05315

2. Malic enzyme (NADP) (ME2), EC 1.1.1.40
   L-Malate + NADP+ => CO2 + NADPH + Pyruvate  (cytosol)
   Genes: SI82_RS05315

3. Inorganic diphosphatase (PPA), EC 3.6.1.1
   H2O + Diphosphate => H+ + 2 Phosphate  (cytosol)
   Genes: spxR or SI82_RS07390

4. Phosphoenolpyruvate carboxylase (PPC), EC 4.1.1.31
   CO2 + H2O + Phosphoenolpyruvate => H+ + Oxaloacetate + Phosphate  (cytosol)
   Genes: ppc

Genes: SI82_RS05315, spxR, SI82_RS07390, ppc